A KEGG organism pathway
Organism: Corynebacterium doosanense (Prokaryotes > Bacteria > Actinomycetota > Corynebacterium)
Genes are placed on KEGG's reference pathway by orthology. The organism may not use every step.

Reactions
* Chorismate <=> Isochorismate (R01717, EC 5.4.4.2). Catalysed by isochorismate synthase: CDOO_06415.
* 2,3-Dihydroxybenzoate => Enterochelin. 6 ATP + 3 2,3-Dihydroxybenzoate + 3 L-Serine <=> Enterochelin + 6 AMP + 6 Diphosphate (R07644, EC 6.3.2.14). Catalysed by enterobactin synthetase component D / holo-[acyl-carrier protein] synthase: CDOO_08690.

This pathway is Biosynthesis of siderophore group nonribosomal peptides - Corynebacterium doosanense.
KEGG pathway cdo01053
Class: Metabolism > Metabolism of terpenoids and polyketides
